Terpenoid biosynthesis in Coniella lustricola

Class: Secondary metabolite biosynthesis. Proteins placed by automatic annotation (unreviewed entries).

Member: 4-hydroxybenzoate polyprenyltransferase (EC 2.5.1.39). Genes: BD289DRAFT_461769 (A0A2T3A3R3)
  an all-trans-polyprenyl diphosphate + 4-hydroxybenzoate = a 4-hydroxy-3-(all-trans-polyprenyl)benzoate + diphosphate [RHEA:44504]
